Mycobactin biosynthesis in Rhodococcus triatomae

Class: Siderophore biosynthesis. Proteins placed by automatic annotation (unreviewed entries).

Other members. Genes: SAMN05444695_101161 (A0A1G7ZMV0), SAMN05444695_101160 (A0A1G7ZPE0), SAMN05444695_101826 (A0A1G8BC77), SAMN05444695_1074 (A0A1G8K2S0), SAMN05444695_1121 (A0A1G8NXS3), SAMN05444695_11237 (A0A1G8P1Z3), SAMN05444695_1251 (A0A1G8SWD3), SAMN05444695_1281 (A0A1G8SZ32), SAMN05444695_1291 (A0A1G8SZA8), SAMN05444695_1301 (A0A1G8T001)
